Alanine, aspartate and glutamate metabolism in unclassified Clostridiales 2 (metagenomic species pangenome msp_1858)
Subsystem of Gut microbiome atlas model msp_1858, a genome-scale metabolic model of unclassified Clostridiales 2 (metagenomic species pangenome msp_1858). It holds 6 reactions.
The model file names no subsystems; reactions are grouped by the subsystem or pathway that their identifiers have in BiGG, VMH, KEGG or MetaCyc, so a group may be only a fragment of its pathway.

- NADPH + 2-Oxoglutarate + L-Glutamine + H+ => NADP + 2 L-Glutamate in the cytosol. L-Glutamate:NADP+ oxidoreductase (transaminating) (EC 1.4.1.13), no gene assigned.
- NADPH + NH3 + 2-Oxoglutarate + H+ => H2O + NADP + L-Glutamate in the cytosol. L-Glutamate:NADP+ oxidoreductase (deaminating) (EC 1.4.1.3, 1.4.1.4), no gene assigned.
- NADH + NH3 + Pyruvate + H+ => H2O + NAD + L-Alanine in the cytosol. L-Alanine:NAD+ oxidoreductase (deaminating) (EC 1.4.1.1), no gene assigned.
- H2O + L-Asparagine => NH3 + L-Aspartate in the cytosol. L-Asparagine amidohydrolase (EC 3.5.1.1, 3.5.1.38), no gene assigned.
- H2O + O2 + L-Aspartate => NH3 + H2O2 + Oxaloacetate in the cytosol. L-Aspartic acid:oxygen oxidoreductase (deaminating) (EC 1.4.3.2, 1.4.3.16), no gene assigned.
- L-Glutamine + D-fructose-6-phosphate => L-Glutamate + D-Glucosamine phosphate in the cytosol. L-Glutamine:D-fructose-6-phosphate aminotransferase (hexose (EC 2.6.1.16), no gene assigned.